Cobalamin transport and metabolism - Leptotrichia hofstadii
KEGG pathway lhf04980
Organism: Leptotrichia hofstadii (Prokaryotes > Bacteria > Fusobacteriota > Leptotrichia)
The steps and any description are KEGG's general ones. This genome's genes are matched to them by orthology.
Only part of this genome's gene assignments is listed here.
Class: Organismal Systems > Digestive system

Interactions and regulation (reference wiring, genes placed by orthology):
Key: -> activation, -| inhibition, => induced expression, =| repressed expression, --- binding, -+- dissociation, ..> indirect effect, -/- lost interaction, ... state change.
JCM16775_0914 [MMAB] -> Cob(II)alamin (binding/association)

Genes:
JCM16775_1507: methionine synthase [K00548; EC 2.1.1.13]
JCM16775_0914: ATP\/cobalamin adenosyltransferase [K00798; EC 2.5.1.17]
